# Carbon fixation pathways in prokaryotes - Brachybacterium vulturis
KEGG pathway brz00720
Organism: Brachybacterium vulturis (Prokaryotes > Bacteria > Actinomycetota > Brachybacterium)
Derived from the reference map by orthology, which does not show that the pathway is active here.
Only part of this genome's gene assignments is listed here.
Class: Metabolism > Energy metabolism

[Phosphate acetyltransferase-acetate kinase pathway, acetyl-CoA => acetate (module M00579, complete in this genome)]
1. Acetyl-CoA <=> Acetyl phosphate. Acetyl-CoA + Orthophosphate <=> CoA + Acetyl phosphate (R00230, EC 2.3.1.8). Catalysed by phosphate acetyltransferase: CFK38_15115.
2. Acetyl phosphate <=> Acetate. ATP + Acetate <=> ADP + Acetyl phosphate (R00315, EC 2.7.2.1). Catalysed by acetate kinase: CFK38_15120.

[Reductive citrate cycle (Arnon-Buchanan cycle) (module M00173, partly present)]
1. Acetyl-CoA => Pyruvate. Reaction R01196 or R10866.
2. Pyruvate => Phosphoenolpyruvate. ATP + Pyruvate + H2O <=> AMP + Phosphoenolpyruvate + Orthophosphate (R00199, EC 2.7.9.2). Catalysed by pyruvate, water dikinase: CFK38_03025.
3. Phosphoenolpyruvate => Oxaloacetate. Orthophosphate + Oxaloacetate <=> H2O + Phosphoenolpyruvate + CO2 (R00345, EC 4.1.1.31). Catalysed by phosphoenolpyruvate carboxylase: CFK38_15815.
4. Oxaloacetate => (S)-Malate. (S)-Malate + NAD+ <=> Oxaloacetate + NADH + H+ (R00342, EC 1.1.1.37). Catalysed by malate dehydrogenase: CFK38_01140.
5. (S)-Malate <=> Fumarate. (S)-Malate <=> Fumarate + H2O (R01082, EC 4.2.1.2). Catalysed by fumarate hydratase, class II: aspA (CFK38_07280).
6. Fumarate <=> Succinate. Quinone + Succinate <=> Hydroquinone + Fumarate (R02164, EC 1.3.5.1). Catalysed by succinate dehydrogenase flavoprotein subunit: CFK38_08270, sdhA (CFK38_11770); succinate dehydrogenase iron-sulfur subunit: CFK38_08265, CFK38_11765; succinate dehydrogenase cytochrome b subunit: sdhC (CFK38_08280), CFK38_11775; succinate dehydrogenase membrane anchor subunit: CFK38_08275.
7. Succinate => Succinyl-CoA. ATP + Succinate + CoA <=> ADP + Orthophosphate + Succinyl-CoA (R00405, EC 6.2.1.5). Catalysed by succinyl-CoA synthetase alpha subunit: CFK38_14940; succinyl-CoA synthetase beta subunit: CFK38_14945.
8. Succinyl-CoA => 2-Oxoglutarate. Reaction R01197.
9. 2-Oxoglutarate => Isocitrate. Isocitrate + NADP+ <=> 2-Oxoglutarate + CO2 + NADPH + H+ (R00267, EC 1.1.1.42). Catalysed by isocitrate dehydrogenase: CFK38_07880.
10. Isocitrate => cis-Aconitate. Isocitrate <=> cis-Aconitate + H2O (R01900, EC 4.2.1.3). Catalysed by aconitate hydratase: acnA (CFK38_12280), CFK38_16555.
11. cis-Aconitate => Citrate. Citrate <=> cis-Aconitate + H2O (R01325, EC 4.2.1.3). Catalysed by aconitate hydratase: acnA, CFK38_16555.
12. Citrate => (3S)-Citryl-CoA. Reaction R01322.
13. (3S)-Citryl-CoA => Oxaloacetate + Acetyl-CoA. Reaction R00354.

[Further reactions]
- Acetoacetyl-CoA => Acetyl-CoA. 2 Acetyl-CoA <=> CoA + Acetoacetyl-CoA (R00238, EC 2.3.1.9). Catalysed by acetyl-CoA C-acetyltransferase: CFK38_03640, CFK38_04475, CFK38_04770, CFK38_06305, CFK38_07040.
- Formate + Tetrahydrofolate => 10-Formyltetrahydrofolate. Tetrahydrofolate + Formate + ATP <=> ADP + Orthophosphate + 10-Formyltetrahydrofolate (R00943, EC 6.3.4.3). Catalysed by formate--tetrahydrofolate ligase: CFK38_06010.
- 10-Formyltetrahydrofolate => 5,10-Methenyltetrahydrofolate. 5,10-Methenyltetrahydrofolate + H2O <=> 10-Formyltetrahydrofolate + H+ (R01655, EC 3.5.4.9). Catalysed by methylenetetrahydrofolate dehydrogenase (NADP+) / methenyltetrahydrofolate cyclohydrolase: CFK38_08250.
- 5,10-Methenyltetrahydrofolate => 5,10-Methylenetetrahydrofolate. 5,10-Methylenetetrahydrofolate + NADP+ <=> 5,10-Methenyltetrahydrofolate + NADPH (R01220, EC 1.5.1.5). Catalysed by methylenetetrahydrofolate dehydrogenase (NADP+) / methenyltetrahydrofolate cyclohydrolase: CFK38_08250.
- 5,10-Methylenetetrahydrofolate => 5-Methyltetrahydrofolate. 5-Methyltetrahydrofolate + NAD+ <=> 5,10-Methylenetetrahydrofolate + NADH + H+ (R07168, EC 1.5.1.54). Catalysed by methylenetetrahydrofolate reductase (NADH): CFK38_01255, CFK38_09055.
- Acetate => Acetyl-CoA. ATP + Acetate + CoA <=> AMP + Diphosphate + Acetyl-CoA (R00235, EC 6.2.1.1). Catalysed by acetyl-CoA synthetase: acs (CFK38_13210).

[Modules complete in this genome]
- Phosphate acetyltransferase-acetate kinase pathway, acetyl-CoA => acetate (M00579)
